# Protein modification > targeting peptide maturation > endomembrane system > site-1 protease (S1P)

Organism: Digitaria exilis
Source: MapMan bin assignment (PLAZA 5.0)

Genes assigned to this bin (2):
- Dexi4B01G0006150
- Dexi4A01G0004770

Identifier: 18.11.1.2
Parent bin: Protein modification > targeting peptide maturation > endomembrane system
